External stimuli response > pathogen > effector-triggered immunity (ETI) network > RIN4-RPM1 immune signalling > RPM1-interacting factor (RIN4)
Oryza alta, MapMan bin assignment (PLAZA 5.0)

Identifier: 26.9.2.2.2
Parent bin: External stimuli response > pathogen > effector-triggered immunity (ETI) network > RIN4-RPM1 immune signalling

Genes assigned to this bin (7):
GWHGAZTO018587, GWHGAZTO027602, GWHGAZTO029154, GWHGAZTO049421, GWHGAZTO070176, GWHGAZTO077457, GWHGAZTO096020
